MapMan bin: Cellular respiration > oxidative phosphorylation > NADH dehydrogenase complex > assembly > assembly factor (NDUFAF2)
Species: Arabidopsis thaliana
Database: MapMan bin assignment (MapMan store resource 532)
Identifier: 2.4.1.5.3
Parent bin: Cellular respiration > oxidative phosphorylation > NADH dehydrogenase complex > assembly

Genes assigned to this bin (1):
- AT4G26965 (NADH:ubiquinone oxidoreductase, 17.2kDa subunit)
